Sterol Biosynthesis in Chryseobacterium piperi CTM
Subsystem of EMBL GEMs Chryseobacterium piperi CTM, a genome-scale metabolic model of Chryseobacterium piperi CTM. It holds 3 reactions and 1 gene.
The model file names no subsystems; reactions are grouped by the subsystem or pathway that their identifiers have in BiGG, VMH, KEGG or MetaCyc, so a group may be only a fragment of its pathway.

- UTP + R Mevalonate → H+ + UDP + R 5 Phosphomevalonate in the cytosol. Mevalonate kinase  utp (EC 2.7.1.36), no gene assigned.
- ATP + R 5 Phosphomevalonate → ADP + R 5 Diphosphomevalonate in the cytosol. Phosphomevalonate kinase (EC 2.7.4.2), no gene assigned.
- ATP + R 5 Diphosphomevalonate → ADP + CO2 + Isopentenyl diphosphate + Phosphate in the cytosol. Diphosphomevalonate decarboxylase (EC 4.1.1.33), encoded by WP_034682450.1.